Organism: Avicennia marina
Source: MapMan bin assignment (PLAZA 5.0)

Genes assigned to this bin (2):
- MSTRG.5319
- MSTRG.16683

MapMan bin: Cell cycle organisation > mitosis and meiosis > sister chromatid separation > spindle assembly checkpoint machinery > checkpoint protein (BUB3)
Identifier: 13.3.4.5.2
Parent bin: Cell cycle organisation > mitosis and meiosis > sister chromatid separation > spindle assembly checkpoint machinery
